Cell division > plastid division > thylakoid organisation > regulatory GTPase (OBGL)
Oryza sativa Japonica Group, MapMan bin assignment (MapMan store resource 541)

Identifier: 13.5.3.1
Parent bin: Cell division > plastid division > thylakoid organisation

Genes assigned to this bin (1):
- LOC4344232 (probable GTP-binding protein OBGC1, chloroplastic)
